Organism: Aestuariibaculum lutulentum L182, genome GCF_032926325.1 (Bacteroidota); 8 of 11 orthologous groups of one pathway present.

- Cdd, Cytidine deaminase (COG0295; EC 3.5.4.5): R1X58_RS03195 (WP_240571911.1, 160 aa)
  (1) cytidine + H2O + H(+) = uridine + NH4(+). (2) 2'-deoxycytidine + H2O + H(+) = 2'-deoxyuridine + NH4(+)
- Upp, Uracil phosphoribosyltransferase (COG0035; EC 2.4.2.9): R1X58_RS05790 (WP_240572413.1, 219 aa)
  UMP + diphosphate = 5-phospho-alpha-D-ribose 1-diphosphate + uracil
- PyrR, Uracil phosphoribosyltransferase (COG2065; EC 2.4.2.9): R1X58_RS00240 (WP_240570964.1, 167 aa), R1X58_RS13560 (WP_240574065.1, 179 aa)
  UMP + diphosphate = 5-phospho-alpha-D-ribose 1-diphosphate + uracil
- Udk, Uridine kinase (COG0572; EC 2.7.1.48): R1X58_RS10325 (WP_240574935.1, 201 aa)
  (1) uridine + ATP = UMP + ADP + H(+). (2) cytidine + ATP = CMP + ADP + H(+)
- NrdB, Ribonucleotide reductase beta subunit (COG0208; EC 1.17.4.1): R1X58_RS07260 (WP_188217076.1, 326 aa)
  a 2'-deoxyribonucleoside 5'-diphosphate + [thioredoxin]-disulfide + H2O = a ribonucleoside 5'-diphosphate + [thioredoxin]-dithiol
- NrdA, Ribonucleotide reductase alpha subunit (COG0209; EC 1.17.4.1): R1X58_RS00680 (WP_240572657.1, 853 aa), R1X58_RS07265 (WP_240575156.1, 828 aa)
  a 2'-deoxyribonucleoside 5'-diphosphate + [thioredoxin]-disulfide + H2O = a ribonucleoside 5'-diphosphate + [thioredoxin]-dithiol
- Tdk, Thymidine kinase (COG1435; EC 2.7.1.21): R1X58_RS06535 (WP_240572549.1, 217 aa)
  thymidine + ATP = dTMP + ADP + H(+)
- Udp, Uridine phosphorylase (COG2820; EC 2.4.2.3): R1X58_RS13815 (WP_240575374.1, 289 aa)
  uridine + phosphate = alpha-D-ribose 1-phosphate + uracil
Not found in this genome: SsnA (COG0402), DeoA (COG0213), URH1 (COG1957)

Pathway or system: Pyrimidine salvage.
